# Pathways of neurodegeneration - multiple diseases - Trichechus manatus latirostris (Florida manatee) (part 2 of 2)
KEGG pathway tmu05022
Organism: Trichechus manatus latirostris (Florida manatee) (Eukaryotes > Animals > Mammals > other Eutheria)
Derived from the reference map by orthology, which does not show that the pathway is active here.

Genes:
NDUFA3 (101356399): NADH dehydrogenase [ubiquinone] 1 alpha subcomplex subunit 3 [K03947]
COXFA4L2 (101341663): NADH dehydrogenase [ubiquinone] 1 alpha subcomplex subunit 4-like 2 [K03948]
COXFA4 (101356177): cytochrome c oxidase subunit NDUFA4 [K03948]
NDUFA5 (101362071): NADH dehydrogenase [ubiquinone] 1 alpha subcomplex subunit 5 [K03949]
NDUFA7 (101342417): NADH dehydrogenase [ubiquinone] 1 alpha subcomplex subunit 7 [K03951]
NDUFA8 (101351585): NADH dehydrogenase [ubiquinone] 1 alpha subcomplex subunit 8 [K03952]
NDUFA9 (101352289): NADH dehydrogenase [ubiquinone] 1 alpha subcomplex subunit 9, mitochondrial [K03953]
NDUFA10 (101347207): NADH dehydrogenase [ubiquinone] 1 alpha subcomplex subunit 10, mitochondrial [K03954]
NDUFAB1 (101355425): acyl carrier protein, mitochondrial [K03955]
NDUFA11 (101353746): NADH dehydrogenase [ubiquinone] 1 alpha subcomplex subunit 11 [K03956]
NDUFB1 (101361940): NADH dehydrogenase [ubiquinone] 1 beta subcomplex subunit 1 [K03957]
NDUFB2 (101345814): NADH dehydrogenase [ubiquinone] 1 beta subcomplex subunit 2, mitochondrial [K03958]
NDUFB3 (101343512): NADH dehydrogenase [ubiquinone] 1 beta subcomplex subunit 3 [K03959]
NDUFB4 (101348161): NADH dehydrogenase [ubiquinone] 1 beta subcomplex subunit 4 [K03960]
NDUFB5 (101347019): NADH dehydrogenase [ubiquinone] 1 beta subcomplex subunit 5, mitochondrial [K03961]
NDUFB6 (101361585): NADH dehydrogenase [ubiquinone] 1 beta subcomplex subunit 6 [K03962]
NDUFB7 (101350430): NADH dehydrogenase [ubiquinone] 1 beta subcomplex subunit 7 [K03963]
NDUFB8 (101342802): NADH dehydrogenase [ubiquinone] 1 beta subcomplex subunit 8, mitochondrial [K03964]
NDUFB9 (101348157): NADH dehydrogenase [ubiquinone] 1 beta subcomplex subunit 9 [K03965]
NDUFB10 (101356612): NADH dehydrogenase [ubiquinone] 1 beta subcomplex subunit 10 [K03966]
NDUFC1 (101346167): NADH dehydrogenase [ubiquinone] 1 subunit C1, mitochondrial [K03967]
NDUFC2 (101345302): NADH dehydrogenase [ubiquinone] 1 subunit C2 [K03968]
CHRM1 (101360696): muscarinic acetylcholine receptor M1 [K04129]
CHRM3 (101349109): muscarinic acetylcholine receptor M3 [K04131]
CHRM5 (101361367): muscarinic acetylcholine receptor M5 [K04133]
GPR37 (101356259): prosaposin receptor GPR37 [K04243]
PPP3CC (101347440): serine/threonine-protein phosphatase 2B catalytic subunit gamma isoform [K04348; EC 3.1.3.16]
PPP3CB (101353424): serine/threonine-protein phosphatase 2B catalytic subunit beta isoform isoform X2 [K04348; EC 3.1.3.16]
PPP3CA (101357894): serine/threonine-protein phosphatase 2B catalytic subunit alpha isoform isoform X1 [K04348; EC 3.1.3.16]
BDNF (101350169): brain-derived neurotrophic factor isoform X1 [K04355]
BRAF (101353421): B-Raf proto-oncogene serine/threonine-protein kinase [K04365; EC 2.7.11.1]
RAF1 (101357840): RAF proto-oncogene serine/threonine-protein kinase [K04366; EC 2.7.11.1]
MAP2K1 (101343332): mitogen-activated protein kinase kinase 1 [K04368; EC 2.7.12.2]
MAP2K2 (101341078): mitogen-activated protein kinase kinase 2 [K04369; EC 2.7.12.2]
MAPK3 (101340589): mitogen-activated protein kinase 1/3 [K04371; EC 2.7.11.24]
MAPK1 (101358526): mitogen-activated protein kinase 1/3 [K04371; EC 2.7.11.24]
ATF4 (101345357): cyclic AMP-dependent transcription factor ATF-4 [K04374]
MAPT (101360746): microtubule-associated protein tau isoform X1 [K04380]
IL1A (101359155): interleukin-1 alpha isoform X1 [K04383]
AXIN2 (101347495): axin 2 [K04385]
FASLG (101344408): tumor necrosis factor ligand superfamily member 6 isoform X1 [K04389]
FAS (101346704): tumor necrosis factor receptor superfamily member 6 isoform X1 [K04390]
RAC1 (101356054): ras-related C3 botulinum toxin substrate 1 [K04392]
CASP7 (101346298): caspase-7 isoform X1 [K04397; EC 3.4.22.60]
CASP8 (101344302): caspase-8 isoform X1 [K04398; EC 3.4.22.61]
CASP9 (101355103): caspase 9 [K04399; EC 3.4.22.62]
MAP3K10 (101358909): mitogen-activated protein kinase kinase kinase 10 [K04418; EC 2.7.11.25]
MAP3K5 (101346612): mitogen-activated protein kinase kinase kinase 5 isoform X1 [K04426; EC 2.7.11.25]
MAP2K7 (101346746): mitogen-activated protein kinase kinase 7 [K04431; EC 2.7.12.2]
MAP2K3 (101355711): mitogen-activated protein kinase kinase 3 [K04432; EC 2.7.12.2]
MAP2K6 (101344286): mitogen-activated protein kinase kinase 6 [K04433; EC 2.7.12.2]
MAPK8 (101343546): mitogen-activated protein kinase 8/9/10 (c-Jun N-terminal kinase) [K04440; EC 2.7.11.24]
MAPK10 (101351734): mitogen-activated protein kinase 8/9/10 (c-Jun N-terminal kinase) [K04440; EC 2.7.11.24]
MAPK9 (101351967): mitogen-activated protein kinase 8/9/10 (c-Jun N-terminal kinase) [K04440; EC 2.7.11.24]
MAPK11 (101347350): p38 MAP kinase [K04441; EC 2.7.11.24]
MAPK12 (101352466): p38 MAP kinase [K04441; EC 2.7.11.24]
MAPK14 (101361614): p38 MAP kinase [K04441; EC 2.7.11.24]
MAPK13 (101361872): p38 MAP kinase [K04441; EC 2.7.11.24]
DDIT3 (101361189): DNA damage-inducible transcript 3 protein isoform X1 [K04452]
PSEN1 (101347137): presenilin-1 isoform X1 [K04505; EC 3.4.23.-]
CAMK2B (101353082): calcium/calmodulin-dependent protein kinase (CaM kinase) II [K04515; EC 2.7.11.17]
CAMK2D (101353435): calcium/calmodulin-dependent protein kinase (CaM kinase) II [K04515; EC 2.7.11.17]
CAMK2A (101359224): calcium/calmodulin-dependent protein kinase (CaM kinase) II [K04515; EC 2.7.11.17]
CAMK2G (101361961): calcium/calmodulin-dependent protein kinase (CaM kinase) II [K04515; EC 2.7.11.17]
IL1B (101359415): interleukin-1 beta [K04519]
APP (101347228): amyloid-beta A4 protein isoform X1 [K04520]
PSEN2 (101356799): presenilin-2 [K04522; EC 3.4.23.-]
SNCA (101356514): alpha-synuclein [K04528]
HTT (101360779): huntingtin [K04533]
UBE2L3 (111822315): ubiquitin-conjugating enzyme E2 L3 [K04552; EC 2.3.2.23]
UBE2L6 (101359159): ubiquitin/ISG15-conjugating enzyme E2 L6 [K04553; EC 2.3.2.23]
UBE2J2 (101354861): ubiquitin-conjugating enzyme E2 J2 [K04554; EC 2.3.2.23]
UBE2G2 (101342527): ubiquitin-conjugating enzyme E2 G2 [K04555; EC 2.3.2.23]
PRKN (101340669): E3 ubiquitin-protein ligase parkin [K04556; EC 2.3.2.31]
SEPTIN5 (101349766): septin-5 [K04557]
SNCAIP (101356906): synphilin-1 [K04558]
HIP1 (101359035): huntingtin-interacting protein 1 isoform X1 [K04559]
STX1A (101361620): syntaxin-1A [K04560]
101341738: LOW QUALITY PROTEIN: superoxide dismutase [Cu-Zn]-like [K04565; EC 1.15.1.1]
SOD1 (101358349): superoxide dismutase [Cu-Zn] [K04565; EC 1.15.1.1]
CCS (101350484): copper chaperone for superoxide dismutase [K04569]
BCL2L1 (101346361): bcl-2-like protein 1 isoform X1 [K04570]
NEFL (101351347): neurofilament light polypeptide [K04572]
NEFM (101351083): neurofilament medium polypeptide (neurofilament 3) [K04573]
NEFH (101351185): neurofilament heavy polypeptide [K04574]
ALS2 (101346138): amyotrophic lateral sclerosis 2 protein [K04575]
GRM1 (101357087): metabotropic glutamate receptor 1 isoform X1 [K04603]
GRM5 (101340926): metabotropic glutamate receptor 5 [K04604]
101347192: guanine nucleotide-binding protein G(q) subunit alpha [K04634]
IFT57 (101347084): intraflagellar transport protein 57 [K04638]
HAP1 (101355929): LOW QUALITY PROTEIN: huntingtin-associated protein 1 [K04647]
DCTN1 (101347880): dynactin subunit 1 isoform X1 [K04648]
BID (101356396): BH3-interacting domain death agonist [K04726]
RELA (101361706): transcription factor p65 [K04735]
101352646: LOW QUALITY PROTEIN: caspase-12 [K04741; EC 3.4.22.-]
101347897: neuronal acetylcholine receptor subunit alpha-7 [K04809]
CACNA1B (101351661): voltage-dependent N-type calcium channel subunit alpha-1B [K04849]
CACNA1C (101360945): voltage-dependent L-type calcium channel subunit alpha-1C isoform X1 [K04850]
CACNA1D (101357085): voltage-dependent L-type calcium channel subunit alpha-1D isoform X1 [K04851]
CACNA1F (101340818): voltage-dependent L-type calcium channel subunit alpha-1F isoform X1 [K04853]
CACNA1S (101343945): voltage-dependent L-type calcium channel subunit alpha-1S [K04857]
ITPR1 (101346534): inositol 1,4,5-trisphosphate receptor type 1 [K04958]
ITPR2 (101356404): inositol 1,4,5-trisphosphate receptor type 2 [K04959]
ITPR3 (101354392): inositol 1,4,5-trisphosphate receptor type 3 [K04960]
RYR1 (101351543): ryanodine receptor 1 [K04961]
RYR2 (101346209): ryanodine receptor 2 [K04962]
RYR3 (101347686): ryanodine receptor 3 [K04963]
TRPC3 (101359495): short transient receptor potential channel 3 isoform X1 [K04966]
SLC6A3 (101341243): sodium-dependent dopamine transporter [K05036]
TNFRSF1B (101357884): tumor necrosis factor receptor superfamily member 1B [K05141]
GRIA1 (101351830): glutamate receptor 1 isoform X1 [K05197]
GRIA2 (101358855): glutamate receptor 2 isoform X1 [K05198]
GRIA3 (101345464): glutamate receptor 3 isoform X1 [K05199]
GRIA4 (101354195): glutamate receptor 4 [K05200]
GRIN1 (101349517): glutamate receptor ionotropic, NMDA 1 isoform X1 [K05208]
GRIN2A (101353799): glutamate receptor ionotropic, NMDA 2A isoform X1 [K05209]
GRIN2B (101340402): glutamate receptor ionotropic, NMDA 2B [K05210]
GRIN2C (101355341): glutamate receptor ionotropic, NMDA 2C [K05211]
GRIN2D (101358510): glutamate receptor ionotropic, NMDA 2D [K05212]
IL6 (101351590): interleukin-6 [K05405]
TBK1 (101345902): serine/threonine-protein kinase TBK1 isoform X3 [K05410; EC 2.7.11.10]
CSF1 (101357438): macrophage colony-stimulating factor 1 isoform X3 [K05453]
UCHL1 (101353430): ubiquitin carboxyl-terminal hydrolase L1 [K05611; EC 3.4.19.12]
PRNP (101348533): major prion protein [K05634]
PARK7 (101357070): protein DJ-1 [K05687; EC 3.5.1.124]
PINK1 (101344541): serine/threonine-protein kinase PINK1, mitochondrial [K05688; EC 2.7.11.1]
ATP2A3 (101353652): sarcoplasmic/endoplasmic reticulum calcium ATPase 3 isoform X2 [K05853; EC 7.2.2.10]
ATP2A2 (101354431): sarcoplasmic/endoplasmic reticulum calcium ATPase 2 [K05853; EC 7.2.2.10]
ATP2A1 (101358002): sarcoplasmic/endoplasmic reticulum calcium ATPase 1 isoform X1 [K05853; EC 7.2.2.10]
PLCB3 (101344242): 1-phosphatidylinositol 4,5-bisphosphate phosphodiesterase beta-3 [K05858; EC 3.1.4.11]
PLCB2 (101349967): 1-phosphatidylinositol 4,5-bisphosphate phosphodiesterase beta-2 isoform X1 [K05858; EC 3.1.4.11]
PLCB1 (101352296): 1-phosphatidylinositol 4,5-bisphosphate phosphodiesterase beta-1 isoform X1 [K05858; EC 3.1.4.11]
PLCB4 (101361375): 1-phosphatidylinositol 4,5-bisphosphate phosphodiesterase beta-4 [K05858; EC 3.1.4.11]
VDAC1 (101351096): voltage-dependent anion-selective channel protein 1 [K05862]
SLC25A5 (101341492): ADP/ATP translocase 2 [K05863]
SLC25A31 (101350620): ADP/ATP translocase 4 [K05863]
SLC25A6 (101351885): ADP/ATP translocase 3 [K05863]
SLC25A4 (101354695): ADP/ATP translocase 1 [K05863]
PPID (101361956): peptidyl-prolyl cis-trans isomerase D isoform X1 [K05864; EC 5.2.1.8]
MFN2 (101360670): mitofusin-2 [K06030; EC 3.6.5.-]
PPP3R1 (101343394): calcineurin subunit B type 1 isoform X2 [K06268]
PPP3R2 (101355330): calcineurin subunit B type 2 [K06268]
ADRM1 (101346449): proteasomal ubiquitin receptor ADRM1 isoform X1 [K06691]
PSMD9 (101355804): 26S proteasome non-ATPase regulatory subunit 9 [K06693]
MTOR (101343808): serine/threonine-protein kinase mTOR [K07203; EC 2.7.11.1]
TUBA8 (101341590): tubulin alpha-8 chain [K07374]
101343251: tubulin alpha-1D chain-like [K07374]
101350966: tubulin alpha-4A chain [K07374]
101353946: tubulin alpha-3 chain-like [K07374]
TUBA1A (101354297): tubulin alpha-1A chain isoform X2 [K07374]
101354459: tubulin alpha-3 chain [K07374]
101354547: tubulin alpha-1C chain [K07374]
101354885: tubulin alpha-1A chain-like [K07374]
TUBAL3 (101359819): LOW QUALITY PROTEIN: tubulin alpha chain-like 3 [K07374]
101340765: tubulin beta-2A chain [K07375]
TUBB (101341456): tubulin beta chain [K07375]
TUBB6 (101346852): tubulin beta-6 chain [K07375]
TUBB4B (101347734): tubulin beta-4B chain [K07375]
101351152: tubulin beta-3 chain [K07375]
TUBB4A (101352976): tubulin beta-4A chain [K07375]
TUBB1 (101361577): tubulin beta-1 chain [K07375]
101362075: tubulin beta-2B chain [K07375]
PRPH (101354793): peripherin [K07607]
KRAS (101347525): GTPase KRas isoform X3 [K07827]
NRAS (101344230): GTPase NRas isoform X1 [K07828]
RAB1A (101345760): ras-related protein Rab-1A [K07874]
RAB5A (101358523): ras-related protein Rab-5A [K07887]
RAB8A (101353683): ras-related protein Rab-8A [K07901]
RAB39B (101360558): ras-related protein Rab-39B [K07925]
ULK2 (101345383): serine/threonine-protein kinase ULK2 isoform X1 [K08269; EC 2.7.11.1]
ATG13 (101346435): autophagy-related protein 13 isoform X1 [K08331]
PIK3R4 (101345725): phosphoinositide 3-kinase regulatory subunit 4 isoform X1 [K08333; EC 2.7.11.1]
BECN2 (101349952): LOW QUALITY PROTEIN: beclin-2 [K08334]
BECN1 (101359690): beclin-1 isoform X1 [K08334]
HTRA2 (101344176): HtrA serine peptidase 2 [K08669; EC 3.4.21.108]
HSD17B10 (101360197): 3-hydroxyacyl-CoA dehydrogenase type-2 [K08683; EC 1.1.1.35, 1.1.1.178]
101340375: cytochrome c [K08738]
101351271: cytochrome c-like [K08738]
101354940: LOW QUALITY PROTEIN: cytochrome c-like [K08738]
101355182: LOW QUALITY PROTEIN: cytochrome c, testis-specific-like [K08738]
LRRK2 (101360352): leucine-rich repeat serine/threonine-protein kinase 2 [K08844; EC 2.7.11.1]
ARAF (101351589): A-Raf proto-oncogene serine/threonine-protein kinase [K08845; EC 2.7.11.1]
ERN1 (101352446): serine/threonine-protein kinase/endoribonuclease IRE1 [K08852; EC 2.7.11.1, 3.1.26.-]
EIF2AK3 (101342812): eukaryotic translation initiation factor 2-alpha kinase 3 isoform X1 [K08860; EC 2.7.11.1]
CSNK1A1 (101341353): casein kinase I isoform X1 [K08957; EC 2.7.11.1]
CSNK1E (101361763): casein kinase I isoform X2 [K08960; EC 2.7.11.1]
XBP1 (101354466): LOW QUALITY PROTEIN: X-box-binding protein 1 [K09027]
ATF6 (101353266): cyclic AMP-dependent transcription factor ATF-6 alpha isoform X1 [K09054]
TRAP1 (101343849): TNF receptor-associated protein 1 [K09488]
HSPA5 (101340706): 78 kDa glucose-regulated protein [K09490; EC 5.6.1.10]
PPIF (101361632): peptidyl-prolyl cis-trans isomerase F, mitochondrial [K09565; EC 5.2.1.8]
KIF5B (101345488): kinesin-1 heavy chain isoform X1 [K10396; EC 5.6.1.3]
KIF5C (101348254): kinesin heavy chain isoform X1 [K10396; EC 5.6.1.3]
KIF5A (101359636): kinesin heavy chain isoform X1 [K10396; EC 5.6.1.3]
KLC3 (101353832): kinesin light chain 3 isoform X1 [K10407]
KLC2 (101355466): kinesin light chain 2 [K10407]
KLC1 (101357555): kinesin light chain 1 isoform X3 [K10407]
KLC4 (101357978): kinesin light chain 4 [K10407]
DNAH9 (101350198): dynein heavy chain 9, axonemal [K10408]
DNAH5 (101351959): dynein heavy chain 5, axonemal [K10408]
DNAI1 (101360738): dynein axonemal intermediate chain 1 [K10409]
DNALI1 (101361243): dynein axonemal light intermediate chain 1 [K10410]
DNAL1 (101354146): dynein axonemal light chain 1 [K10411]
DNAL4 (101343327): dynein axonemal light chain 4 [K10412]
DCTN2 (101360333): dynactin 2 [K10424]
DCTN3 (101358565): dynactin 3 [K10425]
DCTN4 (101356826): dynactin 4 [K10426]
DCTN5 (101355681): dynactin 5 [K10427]
DCTN6 (101357401): dynactin 6 [K10428]
101351409: microtubule-associated proteins 1A/1B light chain 3C-like [K10435]
101351672: microtubule-associated proteins 1A/1B light chain 3C [K10435]
MAP1LC3B (101353236): microtubule-associated proteins 1A/1B light chain 3B [K10435]
MAP1LC3A (101356277): microtubule-associated proteins 1A/1B light chain 3A [K10435]
UBE2G1 (101353396): ubiquitin-conjugating enzyme E2 G1 [K10575; EC 2.3.2.23]
UBE2J1 (101349069): ubiquitin-conjugating enzyme E2 J1 [K10578; EC 2.3.2.23]
UBA7 (101360714): ubiquitin-like modifier-activating enzyme 7 [K10698; EC 6.2.1.45]
VAPB (101349168): vesicle-associated membrane protein-associated protein B/C [K10707]
SEM1 (101359313): 26S proteasome complex subunit SEM1 [K10881]
DNAI2 (101358135): dynein axonemal intermediate chain 2 [K11143]
NDUFB11 (101355955): NADH dehydrogenase [ubiquinone] 1 beta subcomplex subunit 11, mitochondrial [K11351]
NDUFA12 (101343020): NADH dehydrogenase [ubiquinone] 1 alpha subcomplex subunit 12 isoform X1 [K11352]
NDUFA13 (111822042): LOW QUALITY PROTEIN: NADH dehydrogenase [ubiquinone] 1 alpha subcomplex subunit 13 [K11353]
TOMM40L (101347642): mitochondrial import receptor subunit TOM40B [K11518]
TOMM40 (101354474): mitochondrial import receptor subunit TOM40 homolog [K11518]
DERL1 (101344363): Derlin-1 [K11519]
CDK5R1 (101346082): cyclin-dependent kinase 5 activator 1 [K11716]
DLG4 (101360753): disks large homolog 4 isoform X2 [K11828]
ATXN3 (101361178): ataxin-3 [K11863; EC 3.4.22.-]
PTGS2 (101345018): prostaglandin G/H synthase 2 [K11987; EC 1.14.99.1]
CHMP2B (101351988): charged multivesicular body protein 2b [K12192]
TANK (101361176): TRAF family member-associated NF-kappa-B activator isoform X2 [K12650]
FUS (101357666): RNA-binding protein FUS isoform X1 [K13098]
NOS1 (101342004): nitric oxide synthase, brain [K13240; EC 1.14.13.39]
NOS2 (101356579): nitric oxide synthase, inducible [K13241; EC 1.14.13.39]
VCP (101356451): transitional endoplasmic reticulum ATPase [K13525]
BAK1 (101341201): bcl-2 homologous antagonist\/killer [K14021]
SQSTM1 (101351010): sequestosome-1 isoform X1 [K14381]
VDAC2 (101346677): voltage-dependent anion-selective channel protein 2 [K15040]
VDAC3 (101351954): voltage-dependent anion-selective channel protein 3 isoform X1 [K15041]
PDYN (101361630): proenkephalin-B [K15840]
ACTR1B (101342796): beta-centractin [K16575]
ACTR10 (101361998): actin-related protein 10 [K16576]
RB1CC1 (101351891): RB1-inducible coiled-coil protein 1 isoform X1 [K17589]
ZFYVE1 (101346283): zinc finger FYVE domain-containing protein 1 isoform X2 [K17603]
ATG14 (101359341): beclin 1-associated autophagy-related key regulator [K17889]
ATG2A (101345997): autophagy-related protein 2 homolog A [K17906]
ATG2B (101355263): autophagy-related protein 2 homolog B [K17906]
WIPI1 (101345874): WD repeat domain phosphoinositide-interacting protein 1 isoform X1 [K17908]
WIPI2 (101359379): WD repeat domain phosphoinositide-interacting protein 2 isoform X2 [K17908]
AMBRA1 (101345407): activating molecule in BECN1-regulated autophagy protein 1 isoform X2 [K17985]
SPG11 (101344311): spatacsin [K19026]
PRKCB (101356454): classical protein kinase C beta type [K19662; EC 2.7.11.13]
PRKCG (101351254): classical protein kinase C gamma type [K19663; EC 2.7.11.13]
AGER (101354153): advanced glycosylation end product-specific receptor isoform X1 [K19722]
ATG101 (101346865): autophagy-related protein 101 [K19730]
OPTN (101349639): optineurin isoform X1 [K19946]
SIGMAR1 (101358039): sigma non-opioid intracellular receptor 1 isoform X1 [K20719]
NRBF2 (101341374): nuclear receptor-binding factor 2 [K21246]
MFN1 (101348530): mitofusin 1 [K21356; EC 3.6.5.-]
ULK1 (101357581): serine/threonine-protein kinase ULK1 [K21357; EC 2.7.11.1]
CYBB (101344219): cytochrome b-245 heavy chain isoform X1 [K21421; EC 1.-.-.-]
NOX4 (101356942): NADPH oxidase 4 isoform X1 [K21423; EC 1.6.3.-]
FIG4 (101357781): phosphatidylinositol 3,5-bisphosphate 5-phosphatase [K22913; EC 3.1.3.-]
TARDBP (101342618): TAR DNA-binding protein 43 [K23600]
C9orf72 (101350849): guanine nucleotide exchange C9orf72 homolog isoform X1 [K23609]
WDR41 (101356794): WD repeat-containing protein 41 [K23610]
SMCR8 (101349459): guanine nucleotide exchange protein SMCR8 [K23611]
ATXN1 (101358683): ataxin-1 [K23616]
ATXN2 (101350980): ataxin-2 [K23625]
ATXN2L (101359142): ataxin-2-like protein isoform X1 [K23625]
SPTBN2 (101348535): spectrin beta chain, non-erythrocytic 2 [K23932]
